Organism: Erigeron canadensis
Source: MapMan bin assignment (PLAZA 5.0)

Genes assigned to this bin (2):
- ECA233G3153
- ECA240G0322

MapMan bin: Cellular respiration > oxidative phosphorylation > cytochrome c oxidase complex > core components > component COX5c
Identifier: 2.4.5.1.5
Parent bin: Cellular respiration > oxidative phosphorylation > cytochrome c oxidase complex > core components
